One subsystem of 2792979.9 (emmamglass/bacterialvaginosis_interactions), a genome-scale metabolic model of Gardnerella swidsinskii: 3 reactions and 3 genes.
The model file names no subsystems; reactions are grouped by the subsystem or pathway that their identifiers have in BiGG, VMH, KEGG or MetaCyc, so a group may be only a fragment of its pathway.
Identifiers like gva:HMPREF0424_1043 are KEGG genes, often of other species, which seem to stand in for this genome's matching genes.

1. Acetolactate Synthase, EC 2.2.1.6
   Pyruvate + H+ + 2-Oxobutyrate <-> CO2 + 2-Aceto-2-hydroxybutanoate  (cytosol)
   Genes: gva:HMPREF0424_1043

2. (S)-2-acetolactate pyruvate-lyase (carboxylating), EC 2.2.1.6, 4.1.3.18
   2 Pyruvate + H+ -> CO2 + (2S)-2-hydroxy-2-methyl-3-oxobutanoate  (cytosol)
   Genes: gva:HMPREF0424_1043

3. Valine--Pyruvate Aminotransferase, EC 2.6.1.66
   L-Valine + Pyruvate <-> 3-Methyl-2-oxobutanoate + L-Alanine  (cytosol)
   Genes: gva:HMPREF0424_0819 or gva:HMPREF0424_1311

Subsystem: Valine, leucine and isoleucine biosynthesis